Organism: Pedococcus dokdonensis. Proteins placed by automatic annotation (unreviewed entries).

Member: 3-hydroxyacyl-CoA dehydrogenase (EC 1.1.1.35). Genes: SAMN04489867_0827 (A0A1H0N5G1)
  a (3S)-3-hydroxyacyl-CoA + NAD(+) = a 3-oxoacyl-CoA + NADH + H(+) [RHEA:22432]

Pathway: fatty acid beta-oxidation (lipid metabolism) in Pedococcus dokdonensis.
